3-deoxy-D-manno-octulosonate biosynthesis in Kluyvera genomosp. 3

Class: Carbohydrate biosynthesis. Proteins placed by automatic annotation (unreviewed entries).

Sub-pathway: 3-deoxy-D-manno-octulosonate from D-ribulose 5-phosphate
Step 2 of 3: 3-deoxy-8-phosphooctulonate synthase (EC 2.5.1.55). Genes: kdsA (GY169_10520, A0A248KHJ1)
  D-arabinose 5-phosphate + phosphoenolpyruvate + H2O = 3-deoxy-alpha-D-manno-2-octulosonate-8-phosphate + phosphate [RHEA:14053]
Step 3 of 3: 3-deoxy-manno-octulosonate-8-phosphatase (EC 3.1.3.45). Genes: kdsC (GY169_02980, A0A248KGG3)
  3-deoxy-alpha-D-manno-2-octulosonate-8-phosphate + H2O = 3-deoxy-alpha-D-manno-oct-2-ulosonate + phosphate [RHEA:11500]
